Pathway: Fatty acid degradation - Chryseoglobus sp. 28M-23
KEGG pathway chre00071
Organism: Chryseoglobus sp. 28M-23 (Prokaryotes > Bacteria > Actinomycetota > Microcella)
The steps and any description are KEGG's general ones. This genome's genes are matched to them by orthology.
Only part of this genome's gene assignments is listed here.
Class: Metabolism > Lipid metabolism

beta-Oxidation (module M00087, partly present):
(1) Palmitoyl-CoA => trans-Hexadec-2-enoyl-CoA. Palmitoyl-CoA + FAD <=> trans-Hexadec-2-enoyl-CoA + FADH2 (R01279, EC 1.3.3.6). Catalysed by acyl-CoA oxidase: IE160_11685.
(2) trans-Hexadec-2-enoyl-CoA <=> (S)-3-Hydroxyhexadecanoyl-CoA. Reaction R04738.
(3) (S)-3-Hydroxyhexadecanoyl-CoA <=> 3-Oxopalmitoyl-CoA. Reaction R04737.
(4) 3-Oxopalmitoyl-CoA <=> Tetradecanoyl-CoA + Acetyl-CoA. Tetradecanoyl-CoA + Acetyl-CoA <=> CoA + 3-Oxopalmitoyl-CoA (R03991, EC 2.3.1.16). Catalysed by acetyl-CoA acyltransferase: IE160_05815.
(5) Tetradecanoyl-CoA => trans-Tetradec-2-enoyl-CoA. Tetradecanoyl-CoA + FAD <=> trans-Tetradec-2-enoyl-CoA + FADH2 (R03990, EC 1.3.3.6). Catalysed by acyl-CoA oxidase: IE160_11685.
(6) trans-Tetradec-2-enoyl-CoA <=> (S)-3-Hydroxytetradecanoyl-CoA. Reaction R04740.
(7) (S)-3-Hydroxytetradecanoyl-CoA <=> 3-Oxotetradecanoyl-CoA. Reaction R04739.
(8) 3-Oxotetradecanoyl-CoA <=> Lauroyl-CoA + Acetyl-CoA. Lauroyl-CoA + Acetyl-CoA <=> CoA + 3-Oxotetradecanoyl-CoA (R03858, EC 2.3.1.16). Catalysed by acetyl-CoA acyltransferase: IE160_05815.
(9) Lauroyl-CoA => 2-trans-Dodecenoyl-CoA. Lauroyl-CoA + FAD <=> 2-trans-Dodecenoyl-CoA + FADH2 (R03857, EC 1.3.3.6). Catalysed by acyl-CoA oxidase: IE160_11685.
(10) 2-trans-Dodecenoyl-CoA <=> (S)-3-Hydroxydodecanoyl-CoA. Reaction R04170.
(11) (S)-3-Hydroxydodecanoyl-CoA <=> 3-Oxododecanoyl-CoA. Reaction R04741.
(12) 3-Oxododecanoyl-CoA <=> Decanoyl-CoA + Acetyl-CoA. Decanoyl-CoA + Acetyl-CoA <=> CoA + 3-Oxododecanoyl-CoA (R04742, EC 2.3.1.16). Catalysed by acetyl-CoA acyltransferase: IE160_05815.
(13) Decanoyl-CoA => trans-Dec-2-enoyl-CoA. Decanoyl-CoA + FAD <=> trans-Dec-2-enoyl-CoA + FADH2 (R04754, EC 1.3.3.6). Catalysed by acyl-CoA oxidase: IE160_11685.
(14) trans-Dec-2-enoyl-CoA <=> (S)-Hydroxydecanoyl-CoA. Reaction R04744.
(15) (S)-Hydroxydecanoyl-CoA <=> 3-Oxodecanoyl-CoA. Reaction R04743.
(16) 3-Oxodecanoyl-CoA <=> Octanoyl-CoA + Acetyl-CoA. Octanoyl-CoA + Acetyl-CoA <=> CoA + 3-Oxodecanoyl-CoA (R03778, EC 2.3.1.16). Catalysed by acetyl-CoA acyltransferase: IE160_05815.
(17) Octanoyl-CoA => trans-Oct-2-enoyl-CoA. Octanoyl-CoA + FAD <=> trans-Oct-2-enoyl-CoA + FADH2 (R03777, EC 1.3.3.6). Catalysed by acyl-CoA oxidase: IE160_11685.
(18) trans-Oct-2-enoyl-CoA <=> (S)-3-Hydroxyoctanoyl-CoA. Reaction R04746.
(19) (S)-3-Hydroxyoctanoyl-CoA <=> 3-Oxooctanoyl-CoA. Reaction R04745.
(20) 3-Oxooctanoyl-CoA <=> Hexanoyl-CoA + Acetyl-CoA. Hexanoyl-CoA + Acetyl-CoA <=> CoA + 3-Oxooctanoyl-CoA (R04747, EC 2.3.1.16). Catalysed by acetyl-CoA acyltransferase: IE160_05815.
(21) Hexanoyl-CoA => trans-Hex-2-enoyl-CoA. Hexanoyl-CoA + FAD <=> trans-Hex-2-enoyl-CoA + FADH2 (R04751, EC 1.3.3.6, 1.3.8.1). Catalysed by acyl-CoA oxidase: IE160_11685; butyryl-CoA dehydrogenase: IE160_04080.
(22) trans-Hex-2-enoyl-CoA <=> (S)-Hydroxyhexanoyl-CoA. Reaction R04749.
(23) (S)-Hydroxyhexanoyl-CoA <=> 3-Oxohexanoyl-CoA. Reaction R04748.
(24) 3-Oxohexanoyl-CoA <=> Butanoyl-CoA + Acetyl-CoA. Acetyl-CoA + Butanoyl-CoA <=> CoA + 3-Oxohexanoyl-CoA (R01177, EC 2.3.1.16, 2.3.1.9). Catalysed by acetyl-CoA C-acetyltransferase: IE160_02610; acetyl-CoA acyltransferase: IE160_05815.
(25) Butanoyl-CoA => Crotonoyl-CoA. Butanoyl-CoA + FAD <=> FADH2 + Crotonoyl-CoA (R01175, EC 1.3.3.6, 1.3.8.1). Catalysed by acyl-CoA oxidase: IE160_11685; butyryl-CoA dehydrogenase: IE160_04080.
(26) Crotonoyl-CoA <=> (S)-3-Hydroxybutanoyl-CoA. Reaction R03026.
(27) (S)-3-Hydroxybutanoyl-CoA <=> Acetoacetyl-CoA. Reaction R01975.
(28) Acetoacetyl-CoA <=> Acetyl-CoA. 2 Acetyl-CoA <=> CoA + Acetoacetyl-CoA (R00238, EC 2.3.1.16, 2.3.1.9). Catalysed by acetyl-CoA C-acetyltransferase: IE160_02610; acetyl-CoA acyltransferase: IE160_05815.

Further reactions:
  Hexadecanoic acid <=> Palmitoyl-CoA. ATP + Hexadecanoic acid + CoA <=> AMP + Palmitoyl-CoA + Diphosphate (R01280, EC 6.2.1.3). Catalysed by long-chain-fatty-acid---CoA ligase: IE160_02950, IE160_06945.
  Glutaryl-CoA => Crotonoyl-CoA. Glutaryl-CoA + FAD <=> FADH2 + Crotonoyl-CoA + CO2 (R02487, EC 1.3.8.6). Catalysed by glutaryl-CoA dehydrogenase: IE160_09825.
  Aldehyde <=> Fatty acid. Aldehyde + NAD+ + H2O <=> Fatty acid + NADH + H+ (R00631, EC 1.2.1.3). Catalysed by aldehyde dehydrogenase (NAD+): IE160_05240.

Modules complete in this genome:
  beta-Oxidation, acyl-CoA synthesis (M00086)
